Tgfbrap1
Organism: Rattus norvegicus (translated from human by orthology)
Identifier: D3ZXT8

Regulation collected from pathway and interaction resources:
- Acvr1b acts on Tgfbrap1 [HPRD, PhosphoPoint, SPIKE; PMID 11278302, 16189514]
- Bmpr1a (Bone morphogenetic protein receptor type-1A) acts on Tgfbrap1 [HPRD, PhosphoPoint, SPIKE; PMID 11278302, 16189514]
- Tgfbr1 acts on Tgfbrap1 [Cui2007, HPRD, InnateDB, PhosphoPoint, Wang; PMID 11278302, 9545258]
- Acvr2b acts on Tgfbrap1 [HPRD, PhosphoPoint; PMID 11278302]
- Acvrl1 (Activin receptor type-1-like) acts on Tgfbrap1 [HPRD, PhosphoPoint; PMID 11278302]
- Tgfbr2 (TGF-beta receptor type-2) acts on Tgfbrap1 [CancerCellMap, Cui2007, HPRD, PhosphoPoint, Wang; PMID 11278302]
- A0A0G2JSI8 regulates transcription of Tgfbrap1 [HTRIdb; PMID 20610535]
- Ppara (Peroxisome proliferator-activated receptor alpha) induces transcription of Tgfbrap1 [ExTRI, NTNU.Curated; PMID 20466759]
- Binding partners, no direction known: A6I6F4 [SPIKE; PMID 20562859]; Smad4 [CancerCellMap, Cui2007, HPRD, SPIKE, Wang; PMID 11278302, 16189514]; Vps16 [HINT, IntAct; PMID 25266290, 26496610, 33961781, 35271311]; Vps8 [HINT, IntAct; PMID 25266290, 33961781, 35271311]